AMP biosynthesis via salvage pathway in Rodentibacter genomosp. 1

Class: Purine metabolism. Proteins placed by automatic annotation (unreviewed entries).

Sub-pathway: AMP from ADP
Step 1 of 1: adenylate kinase (EC 2.7.4.3). Genes: adk (BKK54_10660, A0A1V3J130)
  AMP + ATP = 2 ADP [RHEA:12973]

Sub-pathway: AMP from adenine
Step 1 of 1: adenine phosphoribosyltransferase (EC 2.4.2.7). Genes: apt (BKK54_01990, A0A1V3J9L1)
  AMP + diphosphate = 5-phospho-alpha-D-ribose 1-diphosphate + adenine [RHEA:16609]
